Organism: Manihot esculenta
Source: MapMan bin assignment (MapMan store resource 540)

Genes assigned to this bin (6):
LOC110629005, LOC110609941, LOC110627264, LOC110610900, LOC110607019, LOC110602827

MapMan bin: Phytohormone action > ethylene > biosynthesis > 1-aminocyclopropane-1-carboxylate (ACC) oxidase
Identifier: 11.5.1.2
Parent bin: Phytohormone action > ethylene > biosynthesis
